Chromatin organisation > nucleosome remodeling > SWR1 chromatin remodeling complex > ATPase component PIE1
Ceratophyllum demersum, MapMan bin assignment (PLAZA 5.0)

Identifier: 12.4.4.1
Parent bin: Chromatin organisation > nucleosome remodeling > SWR1 chromatin remodeling complex

Genes assigned to this bin (1):
- CDE05G2237
